A KEGG organism pathway
Organism: Pseudoliparis swirei (Mariana hadal snailfish) (Eukaryotes > Animals > Fishes > other Teleostei) (part 2 of 2)
Derived from the reference map by orthology, which does not show that the pathway is active here.

[Genes]
* trpc6b (130210265): transient receptor potential cation channel subfamily C member 6 [K04969]
* kdr (130193789): vascular endothelial growth factor receptor 2 isoform X1 [K05098; EC 2.7.10.1]
* ntrk3b (130192923): NT-3 growth factor receptor isoform X1 [K05101; EC 2.7.10.1]
* 130195768: NT-3 growth factor receptor-like [K05101; EC 2.7.10.1]
* il1rapl1a (130201817): interleukin-1 receptor accessory protein-like 1-A [K05170]
* il1rapl1b (130204578): interleukin-1 receptor accessory protein-like 1-B isoform X1 [K05170]
* il1rapl2 (130210105): X-linked interleukin-1 receptor accessory protein-like 2 [K05170]
* 130211345: uncharacterized protein LOC130211345 [K05413]
* baiap2a (130189345): brain-specific angiogenesis inhibitor 1-associated protein 2a isoform X1 [K05627]
* magi2a (130200267): atrophin-1 interacting protein 1 [K05629]
* 130199905: atrophin-1 interacting protein 3 (BAI1-associated protein 1) [K05631]
* 130207937: atrophin-1 interacting protein 3 (BAI1-associated protein 1) [K05631]
* 130194998: cadherin 1, type 1, E-cadherin [K05689]
* cdh31 (130206976): B-cadherin [K05689]
* actb2 (130189340): actin, cytoplasmic 2 [K05692]
* actb1 (130190730): actin, cytoplasmic 1 isoform X1 [K05692]
* 130197323: actin, cytoplasmic 2-like [K05692]
* ptprfa (130193652): protein tyrosine phosphatase receptor type Fa [K05695; EC 3.1.3.48]
* 130198577: receptor-type tyrosine-protein phosphatase F isoform X1 [K05695; EC 3.1.3.48]
* ptpn6 (130213446): tyrosine-protein phosphatase non-receptor type 6 isoform X1 [K05697; EC 3.1.3.48]
* actn1 (130201236): alpha-actinin-1 isoform X1 [K05699]
* actn4 (130210317): alpha-actinin-4 isoform X1 [K05699]
* 130203653: vinculin [K05700]
* 130207611: vinculin-like isoform X1 [K05700]
* tjp1a (130192633): tight junction protein ZO-1 [K05701]
* tjp1b (130194721): tight junction protein ZO-1 isoform X1 [K05701]
* afdna (130202911): afadin isoform X1 [K05702]
* fyna (130201611): tyrosine-protein kinase fyna [K05703; EC 2.7.10.2]
* fynb (130202304): tyrosine-protein kinase fynb isoform X1 [K05703; EC 2.7.10.2]
* src (130199605): proto-oncogene tyrosine-protein kinase Src isoform X1 [K05704; EC 2.7.10.2]
* 130208564: proto-oncogene tyrosine-protein kinase Src-like isoform X1 [K05704; EC 2.7.10.2]
* zmp:0000001082 (130190349): integrin alpha-D [K05718]
* 130198201: integrin beta-1-like [K05719]
* itgb1a (130206209): integrin beta-1a isoform X1 [K05719]
* 130188028: focal adhesion kinase 1-like isoform X1 [K05725; EC 2.7.10.2]
* ptk2aa (130195436): protein tyrosine kinase 2aa isoform X1 [K05725; EC 2.7.10.2]
* bcar1 (130194904): breast cancer anti-estrogen resistance protein 1 isoform X1 [K05726]
* 130192480: tyrosine-protein kinase CSK [K05728; EC 2.7.10.4]
* 130195177: tyrosine-protein kinase CSK-like [K05728; EC 2.7.10.4]
* 130190604: guanine nucleotide exchange factor VAV [K05730]
* 130198187: guanine nucleotide exchange factor VAV [K05730]
* vav2 (130204846): guanine nucleotide exchange factor VAV2 isoform X1 [K05730]
* vav3a (130206052): guanine nucleotide exchange factor VAV [K05730]
* 130191945: serine/threonine-protein kinase PAK 3 isoform X1 [K05733; EC 2.7.11.1]
* pak4 (130210275): serine/threonine-protein kinase PAK 4 [K05734; EC 2.7.11.1]
* 130202027: serine/threonine-protein kinase PAK 6 [K05735; EC 2.7.11.1]
* pak5 (130202602): serine/threonine-protein kinase PAK 5 [K05736; EC 2.7.11.1]
* git1 (130210420): ARF GTPase-activating protein GIT1 isoform X1 [K05737]
* 130194409: actin-related protein 2\/3 complex subunit 5-like [K05754]
* arpc4 (130208377): actin-related protein 2/3 complex subunit 4 [K05755]
* 130208391: actin-related protein 2\/3 complex subunit 4-like [K05755]
* arpc3 (130205032): actin-related protein 2/3 complex subunit 3 [K05756]
* zgc:86896 (130188054): actin-related protein 2/3 complex subunit 1A-A isoform X1 [K05757]
* arpc1a (130190571): actin-related protein 2/3 complex subunit 1A [K05757]
* arpc1b (130190579): actin-related protein 2/3 complex subunit 1B [K05757]
* arpc2 (130204648): actin-related protein 2/3 complex subunit 2 [K05758]
* 130196656: paxillin [K05760]
* 130208326: paxillin [K05760]
* 130204421: radixin isoform X1 [K05762]
* msna (130191558): moesin a isoform X1 [K05763]
* 130210170: moesin-like isoform X1 [K05763]
* lyn (130198082): tyrosine-protein kinase Lyn isoform X1 [K05854; EC 2.7.10.2]
* lck (130201741): tyrosine-protein kinase Lck [K05856; EC 2.7.10.2]
* plcg2 (130195679): 1-phosphatidylinositol 4,5-bisphosphate phosphodiesterase gamma-2 [K05859; EC 3.1.4.11]
* prkci (130197818): protein kinase C iota type [K06069; EC 2.7.11.13]
* 130209816: poliovirus receptor-related protein 1 [K06081]
* nectin1b (130210340): nectin cell adhesion molecule 1b isoform X1 [K06081]
* 130193194: LIM domain only protein 7-like isoform X1 [K06084]
* lmo7a (130208998): LIM domain only protein 7 isoform X1 [K06084]
* si:ch211-286b5.4 (130189622): afadin- and alpha-actinin-binding protein B [K06085]
* ssx2ipa (130193427): synovial sarcoma, X breakpoint 2 interacting protein a isoform X1 [K06085]
* 130207655: sorbin and SH3 domain containing protein 1 [K06086]
* f11r.1 (130191995): F11 receptor, tandem duplicate 1 [K06089]
* pard6gb (130191597): par-6 family cell polarity regulator gamma b isoform X1 [K06093]
* pard6a (130195686): partitioning defective 6 homolog alpha [K06093]
* pard6b (130198886): partitioning defective 6 homolog beta [K06093]
* si:dkey-92j12.5 (130189977): multiple PDZ domain protein isoform X1 [K06095]
* 130211601: multiple PDZ domain protein [K06095]
* 130196518: tight junction protein 2 [K06098]
* tjp2a (130205216): tight junction protein ZO-2a isoform X1 [K06098]
* 130204436: peripheral plasma membrane protein CASK-like isoform X1 [K06103; EC 2.7.11.1]
* caska (130206099): peripheral plasma membrane protein CASK isoform X1 [K06103; EC 2.7.11.1]
* sptan1 (130205626): spectrin alpha chain, non-erythrocytic 1 [K06114]
* 130191239: spectrin beta chain, non-erythrocytic 1-like [K06115]
* sptbn5 (130201680): spectrin beta chain, non-erythrocytic 5 [K06115]
* sptbn1 (130207227): spectrin beta chain, non-erythrocytic 1 isoform X1 [K06115]
* 130211207: spectrin beta chain, non-erythrocytic 4-like isoform X1 [K06115]
* sptbn4a (130211754): spectrin beta chain, non-erythrocytic 4 [K06115]
* pdpk1b (130203227): 3-phosphoinositide dependent protein kinase 1b isoform X1 [K06276; EC 2.7.11.1]
* 130195490: uncharacterized protein LOC130195490 [K06449]
* 130204233: T-cell surface antigen CD2-like isoform X1 [K06449]
* 130203795: integrin alpha-X-like isoform X1 [K06461]
* itgb2 (130200244): integrin beta-2 [K06464]
* itga4 (130200559): integrin alpha-4 isoform X1 [K06483]
* itga5 (130198925): integrin alpha-5 [K06484]
* 130207934: integrin alpha-5-like [K06484]
* 130204379: neural cell adhesion molecule 2-like [K06491]
* ncam1a (130209725): LOW QUALITY PROTEIN: neural cell adhesion molecule 1a [K06491]
* ncam1b (130210296): neural cell adhesion molecule 1b isoform X1 [K06491]
* ncam3 (130212768): neural cell adhesion molecule 1 isoform X1 [K06491]
* itgb3a (130189015): integrin beta-3a [K06493]
* 130203935: integrin beta-3-like [K06493]
* si:cabz01074946.1 (130211806): CD84 antigen [K06511]
* si:ch73-22o12.1 (130213439): nectin-2 isoform X1 [K06531]
* 130199913: L1 cell adhesion molecule [K06550]
* l1cama (130200010): L1 cell adhesion molecule [K06550]
* cd226 (130206366): CD226 antigen [K06567]
* nectin3b (130191744): nectin-3-like protein isoform X1 [K06592]
* nectin3a (130211020): nectin-3-like protein isoform X1 [K06592]
* nectin4b (130190955): nectin-4 isoform X1 [K06593]
* nectin4a (130211820): nectin-4 isoform X1 [K06593]
* abl1 (130204911): tyrosine-protein kinase ABL1 isoform X1 [K06619; EC 2.7.10.2]
* 130198196: neuropilin 1 [K06724]
* nrp1a (130206053): neuropilin 1 [K06724]
* jam2a (130204664): junctional adhesion molecule 2A isoform X1 [K06735]
* jam2b (130205547): junctional adhesion molecule 2b isoform X1 [K06735]
* 130193901: cadherin-2-like isoform X1 [K06736]
* 130189654: roundabout, axon guidance receptor 1 [K06753]
* robo1 (130210288): roundabout, axon guidance receptor 1 [K06753]
* 130191700: roundabout homolog 2-like [K06754]
* 130197466: mucin-2-like [K06754]
* robo2 (130210314): roundabout homolog 2 isoform X1 [K06754]
* robo3 (130212904): roundabout, axon guidance receptor 3 [K06755]
* 130194903: neuronal cell adhesion molecule [K06756]
* nrcama (130200651): neuronal cell adhesion molecule [K06756]
* nfascb (130199411): neurofascin [K06757]
* nfasca (130208537): neurofascin [K06757]
* cntn1a (130195531): contactin 1 [K06759]
* cntn1b (130200492): contactin 1 [K06759]
* cntn2 (130208192): contactin 2 [K06760]
* dcc (130205634): deleted in colorectal carcinoma [K06765]
* mpz (130190976): myelin protein zero [K06770]
* mag (130187922): myelin associated glycoprotein [K06771]
* 130187948: myelin associated glycoprotein [K06771]
* ptprdb (130190123): protein tyrosine phosphatase receptor type Db isoform X1 [K06777; EC 3.1.3.48]
* 130211454: receptor-type tyrosine-protein phosphatase delta-like isoform X1 [K06777; EC 3.1.3.48]
* 130193426: receptor-type tyrosine-protein phosphatase S-like isoform X1 [K06778; EC 3.1.3.48]
* 130197719: receptor-type tyrosine-protein phosphatase S-like [K06778; EC 3.1.3.48]
* cadm3 (130190956): cell adhesion molecule 3 [K06780]
* cadm1b (130210486): cell adhesion molecule 1 [K06781]
* cadm1a (130212257): cell adhesion molecule 1 [K06781]
* cadm2a (130192054): cell adhesion molecule 2 [K06782]
* cadm2b (130210916): cell adhesion molecule 2 [K06782]
* cadm4 (130212783): cell adhesion molecule 4 [K06783]
* 130191517: roundabout, axon guidance receptor 4 [K06784]
* robo4 (130191985): roundabout, axon guidance receptor 4 [K06784]
* 130191864: junctional adhesion molecule 3 [K06785]
* jam3a (130210488): junctional adhesion molecule 3B [K06785]
* igsf5b (130211190): immunoglobulin superfamily member 5 isoform X1 [K06786]
* igsf5a (130212059): immunoglobulin superfamily member 5 [K06786]
* esama (130191792): endothelial cell adhesion molecule [K06787]
* esamb (130210491): endothelial cell adhesion molecule [K06787]
* cxadr (130190194): coxsackievirus and adenovirus receptor [K06788]
* vsig8b (130196834): coxsackievirus and adenovirus receptor [K06788]
* 130205662: coxsackievirus and adenovirus receptor [K06788]
* clmpb (130210871): adipocyte-specific adhesion molecule [K06789]
* nrp2a (130204348): neuropilin-2a isoform X1 [K06819]
* 130208722: neuropilin-2-like isoform X1 [K06819]
* plxna3 (130199018): plexin A [K06820]
* plxna2 (130199209): plexin A [K06820]
* plxna1a (130200045): plexin A [K06820]
* plxna4 (130200434): plexin A [K06820]
* 130208956: plexin A [K06820]
* slit1b (130189734): slit 1 [K06838]
* slit1a (130206999): slit 1 [K06838]
* slit2 (130189822): slit 2 [K06839]
* ntn1b (130188073): netrin 1 [K06843]
* ntn1a (130189824): netrin 1 [K06843]
* ntn2 (130203855): netrin 1 [K06843]
* ntn5 (130212139): netrin 1 [K06843]
* 130190684: forkhead box protein O1-A-like [K07201]
* foxo1a (130210942): forkhead box protein O1-A [K07201]
* ptpn11b (130199214): tyrosine-protein phosphatase non-receptor type 11b isoform X1 [K07293; EC 3.1.3.48]
* ptpn11a (130205333): tyrosine-protein phosphatase non-receptor type 11 [K07293; EC 3.1.3.48]
* lcp2a (130191984): lymphocyte cytosolic protein 2 [K07361]
* nck1b (130205911): cytoplasmic protein NCK1 isoform X1 [K07365]
* 130198983: tubulin alpha chain-like isoform X1 [K07374]
* 130199111: tubulin alpha-1C chain-like [K07374]
* 130199137: tubulin alpha-1B chain-like [K07374]
* 130199545: tubulin alpha chain-like [K07374]
* 130199546: tubulin alpha-1B chain [K07374]
* 130199547: tubulin alpha chain [K07374]
* 130199706: tubulin alpha-1C chain-like [K07374]
* 130199707: tubulin alpha-1B chain-like [K07374]
* 130200092: tubulin alpha-1C chain-like [K07374]
* 130200776: tubulin alpha chain-like [K07374]
* 130204229: tubulin alpha chain [K07374]
* 130204359: tubulin alpha-1B chain-like isoform X1 [K07374]
* 130204757: tubulin alpha chain isoform X1 [K07374]
* 130204760: tubulin alpha-1C chain-like [K07374]
* 130207983: tubulin alpha-1B chain-like isoform X1 [K07374]
* tubb4bl (130188713): tubulin beta chain [K07375]
* 130189740: tubulin beta-4B chain-like [K07375]
* 130196145: tubulin beta chain-like [K07375]
* 130198602: tubulin beta chain-like [K07375]
* 130201395: tubulin beta-4B chain [K07375]
* 130207771: tubulin beta chain-like [K07375]
* tubb5 (130213461): tubulin beta-5 chain [K07375]
* nlgn2b (130191875): neuroligin-2b isoform X1 [K07378]
* nlgn3b (130191976): neuroligin-3b [K07378]
* nlgn1 (130194032): neuroligin-1 isoform X1 [K07378]
* nlgn4xa (130204704): neuroligin 4 X-linked a [K07378]
* 130208239: neuroligin-4, X-linked-like [K07378]
* 130211611: LOW QUALITY PROTEIN: neuroligin-2-like [K07378]
* nlgn2a (130212155): LOW QUALITY PROTEIN: neuroligin-2a [K07378]
* 130212157: neuroligin-2-like [K07378]
* cntnap1 (130188542): contactin associated protein 1 [K07379]
* cntnap2b (130197624): contactin associated protein-like 2 [K07380]
* cntnap2a (130206227): contactin associated protein-like 2 [K07380]
* unc5db (130196359): netrin receptor unc-5 [K07521]
* 130205383: netrin receptor unc-5 [K07521]
* unc5cb (130205523): netrin receptor unc-5 [K07521]
* unc5b (130207097): netrin receptor unc-5 [K07521]
* unc5a (130209237): netrin receptor unc-5 [K07521]
* 130192342: netrin-G1 ligand [K07523]
* lrrc4ca (130195715): netrin-G1 ligand [K07523]
* srgap1a (130195401): SLIT-ROBO Rho GTPase-activating protein 1 isoform X1 [K07526]
* arhgap4b (130198933): SLIT-ROBO Rho GTPase-activating protein 3 isoform X1 [K07526]
* 130200872: LOW QUALITY PROTEIN: SLIT-ROBO Rho GTPase-activating protein 1-like [K07526]
* srgap2 (130208379): LOW QUALITY PROTEIN: SLIT-ROBO Rho GTPase-activating protein 2 [K07526]
* srgap3 (130208625): SLIT-ROBO Rho GTPase-activating protein 3 isoform X1 [K07526]
* 130208920: SLIT-ROBO Rho GTPase-activating protein 3-like isoform X1 [K07526]
* 130200387: ras-related protein Rap-1b-like [K07836]
* arf6b (130201862): ADP-ribosylation factor 6b [K07941]
* arf6a (130202408): ADP-ribosylation factor 6a [K07941]
* si:ch73-264p11.1 (130206272): SH2 domain-containing protein 1B [K07989]
* 130198322: SH2 domain-containing protein 1A [K07990]
* sh2d1ab (130209728): SH2 domain-containing protein 1A [K07990]
* ezra (130201220): ezrin a [K08007]
* ezrb (130202275): ezrin b [K08007]
* rapgef2b (130209824): rap guanine nucleotide exchange factor 2 isoform X1 [K08018]
* 130191762: Rap guanine nucleotide exchange factor 6 [K08020]
* ptprz1a (130194677): receptor-type tyrosine-protein phosphatase zeta isoform X1 [K08114; EC 3.1.3.48]
* ptprz1b (130200302): receptor-type tyrosine-protein phosphatase zeta isoform X1 [K08114; EC 3.1.3.48]
* 130193795: LOW QUALITY PROTEIN: triple functional domain protein-like [K08810; EC 2.7.11.1]
* triob (130212673): triple functional domain protein isoform X1 [K08810; EC 2.7.11.1]
* ank2b (130211753): ankyrin-2b isoform X1 [K09255]
* 130203540: ankyrin-3-like isoform X1 [K09259]
* 130207396: ankyrin-3-like isoform X1 [K09259]
* 130188120: myosin-9-like isoform X1 [K10352]
* 130188894: myosin-10-like [K10352]
* 130189504: myosin-9-like [K10352]
* 130189518: myosin-10 isoform X1 [K10352]
* 130189643: myosin-11-like isoform X1 [K10352]
* dynll2b (130190497): dynein, light chain, LC8-type 2b [K10418]
* dynll1 (130197014): dynein light chain 1, cytoplasmic [K10418]
* dynll2a (130210622): dynein, light chain, LC8-type 2a [K10418]
* map2 (130200847): microtubule-associated protein 2 isoform X1 [K10430]
* 130204342: microtubule-associated protein 2-like isoform X1 [K10430]
* zgc:153867 (130199617): myosin light polypeptide 6 isoform X1 [K12751]
* myl6 (130208849): myosin light polypeptide 6 isoform X1 [K12751]
* myl9b (130208232): myosin regulatory light polypeptide 9b [K12755]
* myl12.2 (130198641): myosin, light chain 12, genome duplicate 2 [K12757]
* myl12.1 (130205921): myosin, light chain 12, genome duplicate 1 [K12757]
* cd2ap (130203050): CD2-associated protein [K13738]
* rims1b (130190063): regulating synaptic membrane exocytosis protein 1 isoform X1 [K15291]
* 130207486: LOW QUALITY PROTEIN: regulating synaptic membrane exocytosis protein 1-like [K15291]
* 130195254: ELKS\/Rab6-interacting\/CAST family member 1-like isoform X1 [K16072]
* 130200590: ELKS\/Rab6-interacting\/CAST family member 1-like isoform X1 [K16072]
* lrfn5a (130202023): leucine-rich repeat and fibronectin type-III domain-containing protein 5 [K16358]
* lrfn5b (130202569): leucine-rich repeat and fibronectin type-III domain-containing protein 5 [K16358]
* lrrc4ba (130189299): netrin-G3 ligand [K16360]
* lrrc4bb (130203701): netrin-G3 ligand [K16360]
* 130192049: cytotoxic and regulatory T-cell molecule [K16361]
* iqgap1 (130192989): ras GTPase-activating-like protein IQGAP1 isoform X1 [K16848]
* actr2a (130189556): actin-related protein 2-A [K17260]
* zgc:101810 (130211686): actin-related protein 2 [K17260]
* mbpa (130194828): myelin basic protein isoform X1 [K17269]
* 130213370: myelin basic protein-like isoform X1 [K17269]
* 130213371: myelin basic protein-like isoform X1 [K17269]
* prkcq (130200712): LOW QUALITY PROTEIN: protein kinase C theta type [K18052; EC 2.7.11.13]
* nphs2 (130194121): podocin [K18268]
* 130201520: actin-related protein 3-like [K18584]
* 130204554: actin-related protein 3 [K18584]
* 130189045: peripheral myelin protein 22 [K19289]
* pmp22b (130204099): peripheral myelin protein 22 [K19289]
* 130188608: protein kinase C beta type-like isoform X1 [K19662; EC 2.7.11.13]
* 130190241: protein kinase C beta type isoform X1 [K19662; EC 2.7.11.13]
* prkcg (130213123): protein kinase C gamma type isoform X1 [K19663; EC 2.7.11.13]
* nck2a (130206925): cytoplasmic protein NCK2a [K19862]
* 130192283: protein MTSS 1-like isoform X1 [K20128]
* 130192550: protein MTSS 2-like [K20128]
* mtss1la (130195400): MTSS I-BAR domain containing 2a isoform X1 [K20128]
* mtss1 (130207754): protein MTSS 1 isoform X1 [K20128]
* 130212724: protein MTSS 1-like isoform X1 [K20128]
* 130196772: docking protein 2 [K20234]
* grip2b (130199791): glutamate receptor-interacting protein 2 isoform X1 [K20251]
* grip1 (130200366): glutamate receptor-interacting protein 1 isoform X1 [K20251]
* 130207838: glutamate receptor-interacting protein 2-like [K20251]
* 130188138: caskin-2-like isoform X1 [K21952]
* caskin1 (130189367): caskin-1 isoform X1 [K21952]
* si:dkeyp-9d4.3 (130190738): caskin-1 isoform X1 [K21952]
* 130203268: caskin-2-like [K21952]
* wasla (130195765): WASP like actin nucleation promoting factor a isoform X1 [K23612]
* waslb (130200306): WASP like actin nucleation promoting factor b isoform X1 [K23612]
* sptbn2 (130213000): spectrin family protein isoform X1 [K23932]
* epb41l3b (130198654): band 4.1-like protein 1/2/3 [K23961]
* si:dkey-178k16.1 (130199510): band 4.1-like protein 1/2/3 [K23961]
* epb41l2 (130202123): band 4.1-like protein 1/2/3 [K23961]
* 130206587: band 4.1-like protein 1/2/3 [K23961]
* 130208462: band 4.1-like protein 1/2/3 [K23961]
* mpp3a (130188222): MAGUK p55 subfamily member 3 [K24049]
* nphs1 (130213234): nephrin [K24496]
* 130204556: SLIT and NTRK-like protein 1 [K25832]
* slitrk2 (130209637): SLIT and NTRK-like protein 2 [K25833]
* 130202000: SLIT and NTRK-like protein 3 [K25834]
* slitrk3a (130211283): SLIT and NTRK-like protein 3 [K25834]
* slitrk5 (130204534): SLIT and NTRK-like protein 5 [K25836]
* slitrk5b (130207055): SLIT and NTRK-like protein 5 [K25836]
* slitrk6 (130204464): SLIT and NTRK-like protein 6 [K25837]
* kirrel1b (130190952): Kirrel/Neph family protein [K25874]
* kirrel3b (130211236): Kirrel/Neph family protein [K25874]
* kirrel1a (130211867): Kirrel/Neph family protein [K25874]
* kirrel2 (130213319): Kirrel/Neph family protein [K25874]
* ppfia3 (130188907): liprin-alpha-3 isoform X1 [K26226]
* ppfia1 (130193253): LOW QUALITY PROTEIN: liprin-alpha-1 [K26226]
* ppfia2 (130200825): liprin-alpha-2 isoform X1 [K26226]
* 130204023: liprin-alpha-3-like isoform X1 [K26226]
* ppfia4 (130207797): liprin-alpha-4 isoform X1 [K26226]
* pals2b (130197436): MAGUK p55 subfamily member 6 [K28619]
* pals2a (130212816): MAGUK p55 subfamily member 6 [K28619]

Name of this pathway: IgSF CAM signaling - Pseudoliparis swirei (Mariana hadal snailfish)
KEGG pathway pswi04517
